Pathway: Fatty acid degradation - Actinomadura sp. WMMB 499
KEGG pathway actw00071
Organism: Actinomadura sp. WMMB 499 (Prokaryotes > Bacteria > Actinomycetota > Actinomadura)
Genes are placed on KEGG's reference pathway by orthology. The organism may not use every step.
Class: Metabolism > Lipid metabolism

beta-Oxidation (module M00087, partly present):
(1) Palmitoyl-CoA => trans-Hexadec-2-enoyl-CoA. Palmitoyl-CoA + FAD <=> trans-Hexadec-2-enoyl-CoA + FADH2 (R01279, EC 1.3.3.6, 1.3.8.7, 1.3.8.8). Catalysed by acyl-CoA oxidase: F7P10_00150; acyl-CoA dehydrogenase: F7P10_02280, F7P10_04740, F7P10_09485, F7P10_14850, F7P10_15290, F7P10_22680, F7P10_25850, F7P10_38300, F7P10_38465, F7P10_39695, F7P10_40080, F7P10_41075, F7P10_41160; long-chain-acyl-CoA dehydrogenase: F7P10_00845, F7P10_31085.
(2) trans-Hexadec-2-enoyl-CoA <=> (S)-3-Hydroxyhexadecanoyl-CoA. (S)-3-Hydroxyhexadecanoyl-CoA <=> trans-Hexadec-2-enoyl-CoA + H2O (R04738, EC 4.2.1.17). Catalysed by enoyl-CoA hydratase: F7P10_02510, F7P10_04600, F7P10_31860, F7P10_33000.
(3) (S)-3-Hydroxyhexadecanoyl-CoA <=> 3-Oxopalmitoyl-CoA. Reaction R04737. No gene is listed for this step.
(4) 3-Oxopalmitoyl-CoA <=> Tetradecanoyl-CoA + Acetyl-CoA. Tetradecanoyl-CoA + Acetyl-CoA <=> CoA + 3-Oxopalmitoyl-CoA (R03991, EC 2.3.1.16). Catalysed by acetyl-CoA acyltransferase: F7P10_04260, F7P10_05685, F7P10_09500, F7P10_14910, F7P10_31240, F7P10_38215.
(5) Tetradecanoyl-CoA => trans-Tetradec-2-enoyl-CoA. Tetradecanoyl-CoA + FAD <=> trans-Tetradec-2-enoyl-CoA + FADH2 (R03990, EC 1.3.3.6, 1.3.8.7, 1.3.8.8). Catalysed by acyl-CoA oxidase: F7P10_00150; acyl-CoA dehydrogenase: F7P10_02280, F7P10_04740, F7P10_09485, F7P10_14850, F7P10_15290, F7P10_22680, F7P10_25850, F7P10_38300, F7P10_38465, F7P10_39695, F7P10_40080, F7P10_41075, F7P10_41160; long-chain-acyl-CoA dehydrogenase: F7P10_00845, F7P10_31085.
(6) trans-Tetradec-2-enoyl-CoA <=> (S)-3-Hydroxytetradecanoyl-CoA. (S)-3-Hydroxytetradecanoyl-CoA <=> trans-Tetradec-2-enoyl-CoA + H2O (R04740, EC 4.2.1.17). Catalysed by enoyl-CoA hydratase: F7P10_02510, F7P10_04600, F7P10_31860, F7P10_33000.
(7) (S)-3-Hydroxytetradecanoyl-CoA <=> 3-Oxotetradecanoyl-CoA. Reaction R04739. No gene is listed for this step.
(8) 3-Oxotetradecanoyl-CoA <=> Lauroyl-CoA + Acetyl-CoA. Lauroyl-CoA + Acetyl-CoA <=> CoA + 3-Oxotetradecanoyl-CoA (R03858, EC 2.3.1.16). Catalysed by acetyl-CoA acyltransferase: F7P10_04260, F7P10_05685, F7P10_09500, F7P10_14910, F7P10_31240, F7P10_38215.
(9) Lauroyl-CoA => 2-trans-Dodecenoyl-CoA. Lauroyl-CoA + FAD <=> 2-trans-Dodecenoyl-CoA + FADH2 (R03857, EC 1.3.3.6, 1.3.8.7, 1.3.8.8). Catalysed by acyl-CoA oxidase: F7P10_00150; acyl-CoA dehydrogenase: F7P10_02280, F7P10_04740, F7P10_09485, F7P10_14850, F7P10_15290, F7P10_22680, F7P10_25850, F7P10_38300, F7P10_38465, F7P10_39695, F7P10_40080, F7P10_41075, F7P10_41160; long-chain-acyl-CoA dehydrogenase: F7P10_00845, F7P10_31085.
(10) 2-trans-Dodecenoyl-CoA <=> (S)-3-Hydroxydodecanoyl-CoA. (S)-3-Hydroxydodecanoyl-CoA <=> 2-trans-Dodecenoyl-CoA + H2O (R04170, EC 4.2.1.17). Catalysed by enoyl-CoA hydratase: F7P10_02510, F7P10_04600, F7P10_31860, F7P10_33000.
(11) (S)-3-Hydroxydodecanoyl-CoA <=> 3-Oxododecanoyl-CoA. Reaction R04741. No gene is listed for this step.
(12) 3-Oxododecanoyl-CoA <=> Decanoyl-CoA + Acetyl-CoA. Decanoyl-CoA + Acetyl-CoA <=> CoA + 3-Oxododecanoyl-CoA (R04742, EC 2.3.1.16). Catalysed by acetyl-CoA acyltransferase: F7P10_04260, F7P10_05685, F7P10_09500, F7P10_14910, F7P10_31240, F7P10_38215.
(13) Decanoyl-CoA => trans-Dec-2-enoyl-CoA. Decanoyl-CoA + FAD <=> trans-Dec-2-enoyl-CoA + FADH2 (R04754, EC 1.3.3.6, 1.3.8.7, 1.3.8.8). Catalysed by acyl-CoA oxidase: F7P10_00150; acyl-CoA dehydrogenase: F7P10_02280, F7P10_04740, F7P10_09485, F7P10_14850, F7P10_15290, F7P10_22680, F7P10_25850, F7P10_38300, F7P10_38465, F7P10_39695, F7P10_40080, F7P10_41075, F7P10_41160; long-chain-acyl-CoA dehydrogenase: F7P10_00845, F7P10_31085.
(14) trans-Dec-2-enoyl-CoA <=> (S)-Hydroxydecanoyl-CoA. (S)-Hydroxydecanoyl-CoA <=> trans-Dec-2-enoyl-CoA + H2O (R04744, EC 4.2.1.17). Catalysed by enoyl-CoA hydratase: F7P10_02510, F7P10_04600, F7P10_31860, F7P10_33000.
(15) (S)-Hydroxydecanoyl-CoA <=> 3-Oxodecanoyl-CoA. Reaction R04743. No gene is listed for this step.
(16) 3-Oxodecanoyl-CoA <=> Octanoyl-CoA + Acetyl-CoA. Octanoyl-CoA + Acetyl-CoA <=> CoA + 3-Oxodecanoyl-CoA (R03778, EC 2.3.1.16). Catalysed by acetyl-CoA acyltransferase: F7P10_04260, F7P10_05685, F7P10_09500, F7P10_14910, F7P10_31240, F7P10_38215.
(17) Octanoyl-CoA => trans-Oct-2-enoyl-CoA. Octanoyl-CoA + FAD <=> trans-Oct-2-enoyl-CoA + FADH2 (R03777, EC 1.3.3.6, 1.3.8.7, 1.3.8.8). Catalysed by acyl-CoA oxidase: F7P10_00150; acyl-CoA dehydrogenase: F7P10_02280, F7P10_04740, F7P10_09485, F7P10_14850, F7P10_15290, F7P10_22680, F7P10_25850, F7P10_38300, F7P10_38465, F7P10_39695, F7P10_40080, F7P10_41075, F7P10_41160; long-chain-acyl-CoA dehydrogenase: F7P10_00845, F7P10_31085.
(18) trans-Oct-2-enoyl-CoA <=> (S)-3-Hydroxyoctanoyl-CoA. (S)-3-Hydroxyoctanoyl-CoA <=> trans-Oct-2-enoyl-CoA + H2O (R04746, EC 4.2.1.17). Catalysed by enoyl-CoA hydratase: F7P10_02510, F7P10_04600, F7P10_31860, F7P10_33000.
(19) (S)-3-Hydroxyoctanoyl-CoA <=> 3-Oxooctanoyl-CoA. Reaction R04745. No gene is listed for this step.
(20) 3-Oxooctanoyl-CoA <=> Hexanoyl-CoA + Acetyl-CoA. Hexanoyl-CoA + Acetyl-CoA <=> CoA + 3-Oxooctanoyl-CoA (R04747, EC 2.3.1.16). Catalysed by acetyl-CoA acyltransferase: F7P10_04260, F7P10_05685, F7P10_09500, F7P10_14910, F7P10_31240, F7P10_38215.
(21) Hexanoyl-CoA => trans-Hex-2-enoyl-CoA. Hexanoyl-CoA + FAD <=> trans-Hex-2-enoyl-CoA + FADH2 (R04751, EC 1.3.3.6, 1.3.8.7, 1.3.8.8). Catalysed by acyl-CoA oxidase: F7P10_00150; acyl-CoA dehydrogenase: F7P10_02280, F7P10_04740, F7P10_09485, F7P10_14850, F7P10_15290, F7P10_22680, F7P10_25850, F7P10_38300, F7P10_38465, F7P10_39695, F7P10_40080, F7P10_41075, F7P10_41160; long-chain-acyl-CoA dehydrogenase: F7P10_00845, F7P10_31085.
(22) trans-Hex-2-enoyl-CoA <=> (S)-Hydroxyhexanoyl-CoA. (S)-Hydroxyhexanoyl-CoA <=> trans-Hex-2-enoyl-CoA + H2O (R04749, EC 4.2.1.17). Catalysed by enoyl-CoA hydratase: F7P10_02510, F7P10_04600, F7P10_31860, F7P10_33000.
(23) (S)-Hydroxyhexanoyl-CoA <=> 3-Oxohexanoyl-CoA. Reaction R04748. No gene is listed for this step.
(24) 3-Oxohexanoyl-CoA <=> Butanoyl-CoA + Acetyl-CoA. Acetyl-CoA + Butanoyl-CoA <=> CoA + 3-Oxohexanoyl-CoA (R01177, EC 2.3.1.16, 2.3.1.9). Catalysed by acetyl-CoA C-acetyltransferase: F7P10_12955, F7P10_14860, F7P10_22245, F7P10_26220, F7P10_27385, F7P10_28495, F7P10_29425, F7P10_30080, F7P10_32455, F7P10_38590, F7P10_39305; acetyl-CoA acyltransferase: F7P10_04260, F7P10_05685, F7P10_09500, F7P10_14910, F7P10_31240, F7P10_38215.
(25) Butanoyl-CoA => Crotonoyl-CoA. Butanoyl-CoA + FAD <=> FADH2 + Crotonoyl-CoA (R01175, EC 1.3.3.6, 1.3.8.7). Catalysed by acyl-CoA oxidase: F7P10_00150; acyl-CoA dehydrogenase: F7P10_02280, F7P10_04740, F7P10_09485, F7P10_14850, F7P10_15290, F7P10_22680, F7P10_25850, F7P10_38300, F7P10_38465, F7P10_39695, F7P10_40080, F7P10_41075, F7P10_41160.
(26) Crotonoyl-CoA <=> (S)-3-Hydroxybutanoyl-CoA. (S)-3-Hydroxybutanoyl-CoA <=> Crotonoyl-CoA + H2O (R03026, EC 4.2.1.17). Catalysed by enoyl-CoA hydratase: F7P10_02510, F7P10_04600, F7P10_31860, F7P10_33000.
(27) (S)-3-Hydroxybutanoyl-CoA <=> Acetoacetyl-CoA. Reaction R01975. No gene is listed for this step.
(28) Acetoacetyl-CoA <=> Acetyl-CoA. 2 Acetyl-CoA <=> CoA + Acetoacetyl-CoA (R00238, EC 2.3.1.16, 2.3.1.9). Catalysed by acetyl-CoA C-acetyltransferase: F7P10_12955, F7P10_14860, F7P10_22245, F7P10_26220, F7P10_27385, F7P10_28495, F7P10_29425, F7P10_30080, F7P10_32455, F7P10_38590, F7P10_39305; acetyl-CoA acyltransferase: F7P10_04260, F7P10_05685, F7P10_09500, F7P10_14910, F7P10_31240, F7P10_38215.

Further reactions:
* Hexadecanoic acid <=> Palmitoyl-CoA. ATP + Hexadecanoic acid + CoA <=> AMP + Palmitoyl-CoA + Diphosphate (R01280, EC 6.2.1.3). Catalysed by long-chain-fatty-acid---CoA ligase: F7P10_04615, F7P10_07655, F7P10_09910, F7P10_14605, F7P10_14875, F7P10_16335, F7P10_16405, F7P10_26205, F7P10_29455, F7P10_29480, F7P10_36380, F7P10_38185, F7P10_38475, F7P10_38545.
* Glutaryl-CoA => Crotonoyl-CoA. Glutaryl-CoA + FAD <=> FADH2 + Crotonoyl-CoA + CO2 (R02487, EC 1.3.8.6). Catalysed by glutaryl-CoA dehydrogenase: F7P10_15205, F7P10_40950.
* Primary alcohol <=> Aldehyde. Primary alcohol + NAD+ <=> Aldehyde + NADH + H+ (R00623, EC 1.1.1.1). Catalysed by S-(hydroxymethyl)glutathione dehydrogenase / alcohol dehydrogenase: F7P10_03110; alcohol dehydrogenase, propanol-preferring: F7P10_08055.
* Aldehyde <=> Fatty acid. Aldehyde + NAD+ + H2O <=> Fatty acid + NADH + H+ (R00631, EC 1.2.1.3). Catalysed by aldehyde dehydrogenase (NAD+): F7P10_03165, F7P10_03190, F7P10_05025, F7P10_05430, F7P10_08205, F7P10_12460, F7P10_25560, F7P10_38090, F7P10_38390.
* Oxidized rubredoxin => Reduced rubredoxin. 2 Reduced rubredoxin + NAD+ + H+ <=> 2 Oxidized rubredoxin + NADH (R02000, EC 1.18.1.3). Catalysed by 3-phenylpropionate/trans-cinnamate dioxygenase ferredoxin reductase component: F7P10_31720, F7P10_35680, F7P10_36540.

Modules complete in this genome:
* beta-Oxidation, acyl-CoA synthesis (M00086)
